# Cell cycle organisation > mitosis and meiosis > meiotic recombination > DNA strand exchange > RPA presynaptic filament assembly factor complex > component RPA1

Organism: Aquilegia oxysepala
Source: MapMan bin assignment (PLAZA 5.0)

Genes assigned to this bin (6):
Aqoxy3G02012 Aqoxy3G02013 Aqoxy3G03684 Aqoxy7G02240 Aqoxy7G04110 Aqoxy7G04112

Identifier: 13.3.5.4.4.1
Parent bin: Cell cycle organisation > mitosis and meiosis > meiotic recombination > DNA strand exchange > RPA presynaptic filament assembly factor complex
